MapMan bin: Cellular respiration > tricarboxylic acid cycle
Species: Marchantia polymorpha
Database: MapMan bin assignment (MapMan store resource 538)
Identifier: 2.3
Parent bin: Cellular respiration
Child terms with annotated genes: Cellular respiration > tricarboxylic acid cycle > citrate synthase (CSY4/5) (4); Cellular respiration > tricarboxylic acid cycle > aconitase (ACO) (1); Cellular respiration > tricarboxylic acid cycle > isocitrate dehydrogenase heterodimer (2); Cellular respiration > tricarboxylic acid cycle > 2-oxoglutarate dehydrogenase complex (4); Cellular respiration > tricarboxylic acid cycle > succinyl-CoA ligase heterodimer (2); Cellular respiration > tricarboxylic acid cycle > succinate dehydrogenase complex (10); Cellular respiration > tricarboxylic acid cycle > fumarase (1); Cellular respiration > tricarboxylic acid cycle > mitochondrial NAD-dependent malate dehydrogenase (1); Cellular respiration > tricarboxylic acid cycle > mitochondrial NAD-dependent malic enzyme (1)

Cellular respiration > tricarboxylic acid cycle > citrate synthase (CSY4/5) (4):
mapoly0063s0010 mapoly0200s0007 mapoly0216s0011 mapoly0383s0001

Cellular respiration > tricarboxylic acid cycle > aconitase (ACO) (1):
mapoly0013s0086

Cellular respiration > tricarboxylic acid cycle > isocitrate dehydrogenase heterodimer (2):
mapoly0002s0215, mapoly0029s0048

Cellular respiration > tricarboxylic acid cycle > 2-oxoglutarate dehydrogenase complex (4):
- mapoly0014s0127
- mapoly0016s0186
- mapoly0023s0039
- mapoly0047s0028

Cellular respiration > tricarboxylic acid cycle > succinyl-CoA ligase heterodimer (2):
- mapoly0005s0186
- mapoly0111s0054

Cellular respiration > tricarboxylic acid cycle > succinate dehydrogenase complex (10):
yp_009479685.1, mapoly0038s0062, mapoly0002s0067, mapoly0033s0094, yp_009479704.1, mapoly0091s0036, mapoly0047s0070, mapoly0022s0036, mapoly0024s0049, mapoly0007s0050

Cellular respiration > tricarboxylic acid cycle > fumarase (1):
mapoly0045s0064

Cellular respiration > tricarboxylic acid cycle > mitochondrial NAD-dependent malate dehydrogenase (1):
mapoly0134s0005

Cellular respiration > tricarboxylic acid cycle > mitochondrial NAD-dependent malic enzyme (1):
mapoly0080s0072
